Teichoic acid biosynthesis in Ammonifex degensii KC4

Class: Cell wall biogenesis. Proteins placed by automatic annotation (unreviewed entries).

Member: N-acetylglucosaminyldiphosphoundecaprenol N-acetyl-beta-D-mannosaminyltransferase (EC 2.4.1.187). Genes: Adeg_0101 (C9RAK0)
  UDP-N-acetyl-alpha-D-mannosamine + N-acetyl-alpha-D-glucosaminyl-di-trans,octa-cis-undecaprenyl diphosphate = N-acetyl-beta-D-mannosaminyl-(1->4)-N-acetyl-alpha-D-glucosaminyl di-trans,octa-cis-undecaprenyl diphosphate + UDP + H(+) [RHEA:16053]
